CTP biosynthesis via de novo pathway in Huiozyma naganishii CBS 8797

Class: Pyrimidine metabolism. Proteins placed by automatic annotation (unreviewed entries).

Sub-pathway: CTP from UDP
Step 2 of 2: CTP synthase (glutamine hydrolyzing) (EC 6.3.4.2). Genes: KNAG0F03560 (KNAG_0F03560, J7RNA7)
  UTP + L-glutamine + ATP + H2O = CTP + L-glutamate + ADP + phosphate + 2 H(+) [RHEA:26426]
